Proteasome - Actinoalloteichus hymeniacidonis
KEGG pathway ahm03050
Organism: Actinoalloteichus hymeniacidonis (Prokaryotes > Bacteria > Actinomycetota > Actinoalloteichus)
Derived from the reference map by orthology, which does not show that the pathway is active here.
Class: Genetic Information Processing > Folding, sorting and degradation

Genes
  TL08_12040: proteasome ATPase [K13527]
  TL08_12070: proteasome, alpha subunit [K03432; EC 3.4.25.1]
  TL08_12065: proteasome, beta subunit [K03433; EC 3.4.25.1]
  TL08_15350: proteasome, beta subunit [K03433; EC 3.4.25.1]
